AGORA2 Paraclostridium bifermentans MHMC 14: Transport, extracellular (part 1 of 2)
Organism: Paraclostridium bifermentans MHMC 14
153 reactions and 147 genes.
Reactions are grouped by the subsystem they have in other AGORA2 strains.

- 1,2-Diacyl-sn-glycerol (dioctadecanoyl, n-C18:0) [extracellular] => 1,2-Diacyl-sn-glycerol (dioctadecanoyl, n-C18:0) [cytoplasm]. 1,2 diacylglycerol transport (extracellular to cytoplasm, n-C18:0), no gene assigned.
- meso-2,6-Diaminoheptanedioate [extracellular] + H+ [extracellular] <=> meso-2,6-Diaminoheptanedioate [cytoplasm] + H+ [cytoplasm]. meso-2,6-Diaminoheptanedioate transport via proton symport, reversible, no gene assigned.
- Acetaldehyde [extracellular] <=> Acetaldehyde [cytoplasm]. Acetaldehyde Reversible Transport, no gene assigned.
- N-acetyl-D-glucosamine [extracellular] + Phosphoenolpyruvate [cytoplasm] => N-acetyl-D-glucosamine 6-phosphate(2-) [cytoplasm] + Pyruvate [cytoplasm]. N-Acetyl-D-glucosamine transport via PEP:Pyr PTS (EC 2.7.1.69), encoded by Paraclostridium_bifermentans_MHMC_14__.RAST.CDS.2067 and Paraclostridium_bifermentans_MHMC_14__.RAST.CDS.1865 and unknown gene and Paraclostridium_bifermentans_MHMC_14__.RAST.CDS.1865.
- Acetate [extracellular] <=> Acetate [cytoplasm]. acetate transporter, no gene assigned.
- Adenosine [extracellular] + H+ [extracellular] <=> Adenosine [cytoplasm] + H+ [cytoplasm]. Adenosine Transport Cnt3, encoded by Paraclostridium_bifermentans_MHMC_14__.RAST.CDS.753 or Paraclostridium_bifermentans_MHMC_14__.RAST.CDS.737.
- Adenosylcobalamin [extracellular] + ATP [cytoplasm] + H2O [cytoplasm] => Adenosylcobalamin [cytoplasm] + ADP [cytoplasm] + H+ [cytoplasm] + phosphate [cytoplasm]. Adenosylcobalamin transport via ABC system, encoded by (Paraclostridium_bifermentans_MHMC_14__.RAST.CDS.1193 or Paraclostridium_bifermentans_MHMC_14__.RAST.CDS.3023 or Paraclostridium_bifermentans_MHMC_14__.RAST.CDS.1167) and (Paraclostridium_bifermentans_MHMC_14__.RAST.CDS.1168 or Paraclostridium_bifermentans_MHMC_14__.RAST.CDS.3022) and (Paraclostridium_bifermentans_MHMC_14__.RAST.CDS.1166 or Paraclostridium_bifermentans_MHMC_14__.RAST.CDS.1192 or Paraclostridium_bifermentans_MHMC_14__.RAST.CDS.3024).
- L-alanyl-L-aspartate [extracellular] + ATP [cytoplasm] + H2O [cytoplasm] => ADP [cytoplasm] + L-alanyl-L-aspartate [cytoplasm] + H+ [cytoplasm] + phosphate [cytoplasm]. L-alanyl-L-aspartate transport via ABC system, encoded by Paraclostridium_bifermentans_MHMC_14__.RAST.CDS.126 or Paraclostridium_bifermentans_MHMC_14__.RAST.CDS.2915 or Paraclostridium_bifermentans_MHMC_14__.RAST.CDS.127 or Paraclostridium_bifermentans_MHMC_14__.RAST.CDS.1134 or Paraclostridium_bifermentans_MHMC_14__.RAST.CDS.1136 or Paraclostridium_bifermentans_MHMC_14__.RAST.CDS.128 or Paraclostridium_bifermentans_MHMC_14__.RAST.CDS.2913 or Paraclostridium_bifermentans_MHMC_14__.RAST.CDS.2914 or Paraclostridium_bifermentans_MHMC_14__.RAST.CDS.1135 or Paraclostridium_bifermentans_MHMC_14__.RAST.CDS.3011 or Paraclostridium_bifermentans_MHMC_14__.RAST.CDS.1072 or Paraclostridium_bifermentans_MHMC_14__.RAST.CDS.2909 or Paraclostridium_bifermentans_MHMC_14__.RAST.CDS.130 or Paraclostridium_bifermentans_MHMC_14__.RAST.CDS.342 or Paraclostridium_bifermentans_MHMC_14__.RAST.CDS.1138 or Paraclostridium_bifermentans_MHMC_14__.RAST.CDS.3067 or Paraclostridium_bifermentans_MHMC_14__.RAST.CDS.1848 or Paraclostridium_bifermentans_MHMC_14__.RAST.CDS.2910.
- L-alanyl-L-glutamine [extracellular] + ATP [cytoplasm] + H2O [cytoplasm] => ADP [cytoplasm] + L-alanyl-L-glutamine [cytoplasm] + H+ [cytoplasm] + phosphate [cytoplasm]. L-alanyl-L-glutamine transport via ABC system, encoded by Paraclostridium_bifermentans_MHMC_14__.RAST.CDS.1134 or Paraclostridium_bifermentans_MHMC_14__.RAST.CDS.126 or Paraclostridium_bifermentans_MHMC_14__.RAST.CDS.2915 or Paraclostridium_bifermentans_MHMC_14__.RAST.CDS.127 or Paraclostridium_bifermentans_MHMC_14__.RAST.CDS.1136 or Paraclostridium_bifermentans_MHMC_14__.RAST.CDS.2913 or Paraclostridium_bifermentans_MHMC_14__.RAST.CDS.128 or Paraclostridium_bifermentans_MHMC_14__.RAST.CDS.2914 or Paraclostridium_bifermentans_MHMC_14__.RAST.CDS.1135 or Paraclostridium_bifermentans_MHMC_14__.RAST.CDS.3011 or Paraclostridium_bifermentans_MHMC_14__.RAST.CDS.2910 or Paraclostridium_bifermentans_MHMC_14__.RAST.CDS.1848 or Paraclostridium_bifermentans_MHMC_14__.RAST.CDS.1138 or Paraclostridium_bifermentans_MHMC_14__.RAST.CDS.3067 or Paraclostridium_bifermentans_MHMC_14__.RAST.CDS.2909 or Paraclostridium_bifermentans_MHMC_14__.RAST.CDS.1072 or Paraclostridium_bifermentans_MHMC_14__.RAST.CDS.130 or Paraclostridium_bifermentans_MHMC_14__.RAST.CDS.342.
- L-alanyl-L-glutamate [extracellular] + ATP [cytoplasm] + H2O [cytoplasm] => ADP [cytoplasm] + L-alanyl-L-glutamate [cytoplasm] + H+ [cytoplasm] + phosphate [cytoplasm]. L-alanyl-L-glutamate transport via ABC system, encoded by Paraclostridium_bifermentans_MHMC_14__.RAST.CDS.1134 or Paraclostridium_bifermentans_MHMC_14__.RAST.CDS.126 or Paraclostridium_bifermentans_MHMC_14__.RAST.CDS.127 or Paraclostridium_bifermentans_MHMC_14__.RAST.CDS.2915 or Paraclostridium_bifermentans_MHMC_14__.RAST.CDS.128 or Paraclostridium_bifermentans_MHMC_14__.RAST.CDS.2913 or Paraclostridium_bifermentans_MHMC_14__.RAST.CDS.1136 or Paraclostridium_bifermentans_MHMC_14__.RAST.CDS.2914 or Paraclostridium_bifermentans_MHMC_14__.RAST.CDS.1135 or Paraclostridium_bifermentans_MHMC_14__.RAST.CDS.3011 or Paraclostridium_bifermentans_MHMC_14__.RAST.CDS.3067 or Paraclostridium_bifermentans_MHMC_14__.RAST.CDS.1138 or Paraclostridium_bifermentans_MHMC_14__.RAST.CDS.342 or Paraclostridium_bifermentans_MHMC_14__.RAST.CDS.130 or Paraclostridium_bifermentans_MHMC_14__.RAST.CDS.1072 or Paraclostridium_bifermentans_MHMC_14__.RAST.CDS.2909 or Paraclostridium_bifermentans_MHMC_14__.RAST.CDS.2910 or Paraclostridium_bifermentans_MHMC_14__.RAST.CDS.1848.
- L-alanylglycine [extracellular] + ATP [cytoplasm] + H2O [cytoplasm] => ADP [cytoplasm] + L-alanylglycine [cytoplasm] + H+ [cytoplasm] + phosphate [cytoplasm]. L-alanylglycine transport via ABC system, encoded by Paraclostridium_bifermentans_MHMC_14__.RAST.CDS.1134 or Paraclostridium_bifermentans_MHMC_14__.RAST.CDS.2915 or Paraclostridium_bifermentans_MHMC_14__.RAST.CDS.127 or Paraclostridium_bifermentans_MHMC_14__.RAST.CDS.126 or Paraclostridium_bifermentans_MHMC_14__.RAST.CDS.2913 or Paraclostridium_bifermentans_MHMC_14__.RAST.CDS.128 or Paraclostridium_bifermentans_MHMC_14__.RAST.CDS.1136 or Paraclostridium_bifermentans_MHMC_14__.RAST.CDS.2914 or Paraclostridium_bifermentans_MHMC_14__.RAST.CDS.1135 or Paraclostridium_bifermentans_MHMC_14__.RAST.CDS.3011 or Paraclostridium_bifermentans_MHMC_14__.RAST.CDS.342 or Paraclostridium_bifermentans_MHMC_14__.RAST.CDS.130 or Paraclostridium_bifermentans_MHMC_14__.RAST.CDS.2909 or Paraclostridium_bifermentans_MHMC_14__.RAST.CDS.1072 or Paraclostridium_bifermentans_MHMC_14__.RAST.CDS.3067 or Paraclostridium_bifermentans_MHMC_14__.RAST.CDS.1138 or Paraclostridium_bifermentans_MHMC_14__.RAST.CDS.1848 or Paraclostridium_bifermentans_MHMC_14__.RAST.CDS.2910.
- L-alanyl-L-histidine [extracellular] + ATP [cytoplasm] + H2O [cytoplasm] => ADP [cytoplasm] + L-alanyl-L-histidine [cytoplasm] + H+ [cytoplasm] + phosphate [cytoplasm]. L-alanyl-L-histidine transport via ABC system, encoded by Paraclostridium_bifermentans_MHMC_14__.RAST.CDS.127 or Paraclostridium_bifermentans_MHMC_14__.RAST.CDS.2915 or Paraclostridium_bifermentans_MHMC_14__.RAST.CDS.126 or Paraclostridium_bifermentans_MHMC_14__.RAST.CDS.1134 or Paraclostridium_bifermentans_MHMC_14__.RAST.CDS.2913 or Paraclostridium_bifermentans_MHMC_14__.RAST.CDS.128 or Paraclostridium_bifermentans_MHMC_14__.RAST.CDS.1136 or Paraclostridium_bifermentans_MHMC_14__.RAST.CDS.1135 or Paraclostridium_bifermentans_MHMC_14__.RAST.CDS.2914 or Paraclostridium_bifermentans_MHMC_14__.RAST.CDS.3011 or Paraclostridium_bifermentans_MHMC_14__.RAST.CDS.2910 or Paraclostridium_bifermentans_MHMC_14__.RAST.CDS.1848 or Paraclostridium_bifermentans_MHMC_14__.RAST.CDS.1138 or Paraclostridium_bifermentans_MHMC_14__.RAST.CDS.3067 or Paraclostridium_bifermentans_MHMC_14__.RAST.CDS.2909 or Paraclostridium_bifermentans_MHMC_14__.RAST.CDS.1072 or Paraclostridium_bifermentans_MHMC_14__.RAST.CDS.130 or Paraclostridium_bifermentans_MHMC_14__.RAST.CDS.342.
- L-alanyl-L-leucine [extracellular] + ATP [cytoplasm] + H2O [cytoplasm] => ADP [cytoplasm] + L-alanyl-L-leucine [cytoplasm] + H+ [cytoplasm] + phosphate [cytoplasm]. L-alanyl-L-leucine transport via ABC system, encoded by Paraclostridium_bifermentans_MHMC_14__.RAST.CDS.2915 or Paraclostridium_bifermentans_MHMC_14__.RAST.CDS.127 or Paraclostridium_bifermentans_MHMC_14__.RAST.CDS.126 or Paraclostridium_bifermentans_MHMC_14__.RAST.CDS.1134 or Paraclostridium_bifermentans_MHMC_14__.RAST.CDS.1136 or Paraclostridium_bifermentans_MHMC_14__.RAST.CDS.2913 or Paraclostridium_bifermentans_MHMC_14__.RAST.CDS.128 or Paraclostridium_bifermentans_MHMC_14__.RAST.CDS.1135 or Paraclostridium_bifermentans_MHMC_14__.RAST.CDS.2914 or Paraclostridium_bifermentans_MHMC_14__.RAST.CDS.3011 or Paraclostridium_bifermentans_MHMC_14__.RAST.CDS.3067 or Paraclostridium_bifermentans_MHMC_14__.RAST.CDS.1138 or Paraclostridium_bifermentans_MHMC_14__.RAST.CDS.342 or Paraclostridium_bifermentans_MHMC_14__.RAST.CDS.130 or Paraclostridium_bifermentans_MHMC_14__.RAST.CDS.1072 or Paraclostridium_bifermentans_MHMC_14__.RAST.CDS.2909 or Paraclostridium_bifermentans_MHMC_14__.RAST.CDS.2910 or Paraclostridium_bifermentans_MHMC_14__.RAST.CDS.1848.
- L-alanyl-L-threonine [extracellular] + ATP [cytoplasm] + H2O [cytoplasm] => ADP [cytoplasm] + L-alanyl-L-threonine [cytoplasm] + H+ [cytoplasm] + phosphate [cytoplasm]. L-alanyl-L-threonine transport via ABC system, encoded by Paraclostridium_bifermentans_MHMC_14__.RAST.CDS.1134 or Paraclostridium_bifermentans_MHMC_14__.RAST.CDS.2915 or Paraclostridium_bifermentans_MHMC_14__.RAST.CDS.127 or Paraclostridium_bifermentans_MHMC_14__.RAST.CDS.126 or Paraclostridium_bifermentans_MHMC_14__.RAST.CDS.128 or Paraclostridium_bifermentans_MHMC_14__.RAST.CDS.2913 or Paraclostridium_bifermentans_MHMC_14__.RAST.CDS.1136 or Paraclostridium_bifermentans_MHMC_14__.RAST.CDS.1135 or Paraclostridium_bifermentans_MHMC_14__.RAST.CDS.2914 or Paraclostridium_bifermentans_MHMC_14__.RAST.CDS.3011 or Paraclostridium_bifermentans_MHMC_14__.RAST.CDS.130 or Paraclostridium_bifermentans_MHMC_14__.RAST.CDS.342 or Paraclostridium_bifermentans_MHMC_14__.RAST.CDS.1072 or Paraclostridium_bifermentans_MHMC_14__.RAST.CDS.2909 or Paraclostridium_bifermentans_MHMC_14__.RAST.CDS.3067 or Paraclostridium_bifermentans_MHMC_14__.RAST.CDS.1138 or Paraclostridium_bifermentans_MHMC_14__.RAST.CDS.1848 or Paraclostridium_bifermentans_MHMC_14__.RAST.CDS.2910.
- L-alanine [extracellular] + H+ [extracellular] => L-alanine [cytoplasm] + H+ [cytoplasm]. L-alanine transport in via proton symport, encoded by Paraclostridium_bifermentans_MHMC_14__.RAST.CDS.1799.
- L-alanine [extracellular] + Sodium [extracellular] <=> L-alanine [cytoplasm] + Sodium [cytoplasm]. Alanine-Sodium symporter, encoded by Paraclostridium_bifermentans_MHMC_14__.RAST.CDS.3004.
- Arbutin [extracellular] + Phosphoenolpyruvate [cytoplasm] => Arbutin 6-phosphate [cytoplasm] + Pyruvate [cytoplasm]. arbutin transport via PEP:Pyr PTS, encoded by Paraclostridium_bifermentans_MHMC_14__.RAST.CDS.2067 and unknown genes.
- L-arabinose [extracellular] + ATP [cytoplasm] + H2O [cytoplasm] => ADP [cytoplasm] + L-arabinose [cytoplasm] + H+ [cytoplasm] + phosphate [cytoplasm]. L-arabinose transport via ABC system (EC 3.6.3.17), encoded by (Paraclostridium_bifermentans_MHMC_14__.RAST.CDS.2625 and unknown gene and Paraclostridium_bifermentans_MHMC_14__.RAST.CDS.2624) or Paraclostridium_bifermentans_MHMC_14__.RAST.CDS.2717.
- L-arginine [extracellular] + H+ [extracellular] => L-arginine [cytoplasm] + H+ [cytoplasm]. L arginine transport in via proton symport, no gene assigned.
- L-arginine [extracellular] + Ornithine [cytoplasm] <=> L-arginine [cytoplasm] + Ornithine [extracellular]. Y+Lat2 Utilized Transport, encoded by Paraclostridium_bifermentans_MHMC_14__.RAST.CDS.371 or Paraclostridium_bifermentans_MHMC_14__.RAST.CDS.167 or Paraclostridium_bifermentans_MHMC_14__.RAST.CDS.1306 or Paraclostridium_bifermentans_MHMC_14__.RAST.CDS.1180 or Paraclostridium_bifermentans_MHMC_14__.RAST.CDS.815 or Paraclostridium_bifermentans_MHMC_14__.RAST.CDS.3515.
- Arsenobetaine [extracellular] + H+ [extracellular] <=> Arsenobetaine [cytoplasm] + H+ [cytoplasm]. arsenobetaine transport in via proton symport, encoded by Paraclostridium_bifermentans_MHMC_14__.RAST.CDS.1661 or Paraclostridium_bifermentans_MHMC_14__.RAST.CDS.1054.
- arsenite [extracellular] <=> arsenite [cytoplasm]. arsenite transport via diffusion, encoded by Paraclostridium_bifermentans_MHMC_14__.RAST.CDS.1627 or Paraclostridium_bifermentans_MHMC_14__.RAST.CDS.878.
- arsenate [extracellular] <=> arsenate [cytoplasm]. Arsenate transport via permease, encoded by Paraclostridium_bifermentans_MHMC_14__.RAST.CDS.1627 or Paraclostridium_bifermentans_MHMC_14__.RAST.CDS.878.
- L-aspartate [extracellular] + H+ [extracellular] <=> L-aspartate [cytoplasm] + H+ [cytoplasm]. L-aspartate reversible transport via proton symport, no gene assigned.
- (R)-3-hydroxybutyrate [extracellular] <=> (R)-3-hydroxybutyrate [cytoplasm]. Transport of (R)-3-hydroxybutanoate [extraorganism-cytosol](passive), encoded by Paraclostridium_bifermentans_MHMC_14__.RAST.CDS.3147.
- ATP [cytoplasm] + Biotin [extracellular] + H2O [cytoplasm] => ADP [cytoplasm] + Biotin [cytoplasm] + H+ [cytoplasm] + phosphate [cytoplasm]. Biotin transport via ABC system, encoded by Paraclostridium_bifermentans_MHMC_14__.RAST.CDS.159.
- ATP [cytoplasm] + butanesulfonate [extracellular] + H2O [cytoplasm] => ADP [cytoplasm] + butanesulfonate [cytoplasm] + H+ [cytoplasm] + phosphate [cytoplasm]. butanesulfonate transport via ABC system, encoded by unknown gene and Paraclostridium_bifermentans_MHMC_14__.RAST.CDS.2283 and unknown gene.
- calcium(2+) [extracellular] + H+ [cytoplasm] => calcium(2+) [cytoplasm] + H+ [extracellular]. Calcium transport via proton antiport, irreversible, encoded by Paraclostridium_bifermentans_MHMC_14__.RAST.CDS.444.
- ATP [cytoplasm] + Cob(I)alamin [extracellular] + H2O [cytoplasm] => ADP [cytoplasm] + Cob(I)alamin [cytoplasm] + H+ [cytoplasm] + phosphate [cytoplasm]. Cob(1)alamin transport via ABC system (EC 3.6.3.33), encoded by (Paraclostridium_bifermentans_MHMC_14__.RAST.CDS.1167 or Paraclostridium_bifermentans_MHMC_14__.RAST.CDS.1193 or Paraclostridium_bifermentans_MHMC_14__.RAST.CDS.3023) and (Paraclostridium_bifermentans_MHMC_14__.RAST.CDS.1168 or Paraclostridium_bifermentans_MHMC_14__.RAST.CDS.3022) and unknown gene and (Paraclostridium_bifermentans_MHMC_14__.RAST.CDS.3024 or Paraclostridium_bifermentans_MHMC_14__.RAST.CDS.1192 or Paraclostridium_bifermentans_MHMC_14__.RAST.CDS.1166).
- ATP [cytoplasm] + Cob(II)alamin [extracellular] + H2O [cytoplasm] => ADP [cytoplasm] + Cob(II)alamin [cytoplasm] + H+ [cytoplasm] + phosphate [cytoplasm]. Cob(II)alamin transport via ABC system, encoded by (Paraclostridium_bifermentans_MHMC_14__.RAST.CDS.3022 or Paraclostridium_bifermentans_MHMC_14__.RAST.CDS.1168) and (Paraclostridium_bifermentans_MHMC_14__.RAST.CDS.1167 or Paraclostridium_bifermentans_MHMC_14__.RAST.CDS.3023 or Paraclostridium_bifermentans_MHMC_14__.RAST.CDS.1193) and (Paraclostridium_bifermentans_MHMC_14__.RAST.CDS.1166 or Paraclostridium_bifermentans_MHMC_14__.RAST.CDS.3024 or Paraclostridium_bifermentans_MHMC_14__.RAST.CDS.1192).
- ATP [cytoplasm] + Cadmium [cytoplasm] + H2O [cytoplasm] => ADP [cytoplasm] + Cadmium [extracellular] + H+ [cytoplasm] + phosphate [cytoplasm]. cadmium transport out via ABC system (EC 3.6.3.3, 3.6.3.46), encoded by Paraclostridium_bifermentans_MHMC_14__.RAST.CDS.306 or Paraclostridium_bifermentans_MHMC_14__.RAST.CDS.1514 or Paraclostridium_bifermentans_MHMC_14__.RAST.CDS.1141.
- cellobiose [extracellular] + Phosphoenolpyruvate [cytoplasm] => 6-Phospho-beta-D-glucosyl-(1,4)-D-glucose [cytoplasm] + Pyruvate [cytoplasm]. cellobiose transport via PEPPyr PTS, encoded by ((Paraclostridium_bifermentans_MHMC_14__.RAST.CDS.2956 or Paraclostridium_bifermentans_MHMC_14__.RAST.CDS.1220 or Paraclostridium_bifermentans_MHMC_14__.RAST.CDS.1249) and (Paraclostridium_bifermentans_MHMC_14__.RAST.CDS.1096 or Paraclostridium_bifermentans_MHMC_14__.RAST.CDS.1098)) or Paraclostridium_bifermentans_MHMC_14__.RAST.CDS.1095.
- ATP [cytoplasm] + L-cysteinylglycine [extracellular] + H2O [cytoplasm] => ADP [cytoplasm] + L-cysteinylglycine [cytoplasm] + H+ [cytoplasm] + phosphate [cytoplasm]. L-cysteinylglycine transport via ABC system, encoded by Paraclostridium_bifermentans_MHMC_14__.RAST.CDS.1134 or Paraclostridium_bifermentans_MHMC_14__.RAST.CDS.2915 or Paraclostridium_bifermentans_MHMC_14__.RAST.CDS.127 or Paraclostridium_bifermentans_MHMC_14__.RAST.CDS.126 or Paraclostridium_bifermentans_MHMC_14__.RAST.CDS.2913 or Paraclostridium_bifermentans_MHMC_14__.RAST.CDS.128 or Paraclostridium_bifermentans_MHMC_14__.RAST.CDS.1136 or Paraclostridium_bifermentans_MHMC_14__.RAST.CDS.2914 or Paraclostridium_bifermentans_MHMC_14__.RAST.CDS.1135 or Paraclostridium_bifermentans_MHMC_14__.RAST.CDS.3011 or Paraclostridium_bifermentans_MHMC_14__.RAST.CDS.1848 or Paraclostridium_bifermentans_MHMC_14__.RAST.CDS.2910 or Paraclostridium_bifermentans_MHMC_14__.RAST.CDS.130 or Paraclostridium_bifermentans_MHMC_14__.RAST.CDS.342 or Paraclostridium_bifermentans_MHMC_14__.RAST.CDS.1072 or Paraclostridium_bifermentans_MHMC_14__.RAST.CDS.2909 or Paraclostridium_bifermentans_MHMC_14__.RAST.CDS.3067 or Paraclostridium_bifermentans_MHMC_14__.RAST.CDS.1138.
- CO2 [extracellular] <=> CO2 [cytoplasm]. CO2 Transporter via Diffusion, no gene assigned.
- Co2+ [cytoplasm] <=> Co2+ [extracellular]. cobalt transport in/out via permease (no H+), encoded by Paraclostridium_bifermentans_MHMC_14__.RAST.CDS.1281.
- chromate [cytoplasm] + H+ [extracellular] <=> chromate [extracellular] + H+ [cytoplasm]. chromate transport out via proton antiport, encoded by Paraclostridium_bifermentans_MHMC_14__.RAST.CDS.2871 or Paraclostridium_bifermentans_MHMC_14__.RAST.CDS.2872.
- Cytidine [extracellular] + H+ [extracellular] <=> Cytidine [cytoplasm] + H+ [cytoplasm]. Cytidine Transport in via Proton Symport, Reversible, encoded by Paraclostridium_bifermentans_MHMC_14__.RAST.CDS.737 or Paraclostridium_bifermentans_MHMC_14__.RAST.CDS.753.
- 2-deoxyadenosine [extracellular] + H+ [extracellular] <=> 2-deoxyadenosine [cytoplasm] + H+ [cytoplasm]. deoxyadenosine transport in via proton symport reversible, encoded by (Paraclostridium_bifermentans_MHMC_14__.RAST.CDS.737 or Paraclostridium_bifermentans_MHMC_14__.RAST.CDS.753) and unknown gene.
- D-alanine [extracellular] + H+ [extracellular] <=> D-alanine [cytoplasm] + H+ [cytoplasm]. D-Alanine Transport via Proton Symport, encoded by Paraclostridium_bifermentans_MHMC_14__.RAST.CDS.1799.
- Deoxycytidine [extracellular] + H+ [extracellular] <=> Deoxycytidine [cytoplasm] + H+ [cytoplasm]. deoxycytidine transport in via proton symport reversible, encoded by Paraclostridium_bifermentans_MHMC_14__.RAST.CDS.753 or Paraclostridium_bifermentans_MHMC_14__.RAST.CDS.737.
- Deoxyguanosine [extracellular] + H+ [extracellular] => Deoxyguanosine [cytoplasm] + H+ [cytoplasm]. deoxyguanosine transport in via proton symport, encoded by Paraclostridium_bifermentans_MHMC_14__.RAST.CDS.737 or Paraclostridium_bifermentans_MHMC_14__.RAST.CDS.753.
- Deoxyinosine [extracellular] + H+ [extracellular] => Deoxyinosine [cytoplasm] + H+ [cytoplasm]. deoxyinosine transport in via proton symport, encoded by Paraclostridium_bifermentans_MHMC_14__.RAST.CDS.753 or Paraclostridium_bifermentans_MHMC_14__.RAST.CDS.737.
- ATP [cytoplasm] + 2-deoxy-D-ribose [extracellular] + H2O [cytoplasm] => ADP [cytoplasm] + 2-deoxy-D-ribose [cytoplasm] + H+ [cytoplasm] + phosphate [cytoplasm]. Deoxyribose transport via ABC system, encoded by (Paraclostridium_bifermentans_MHMC_14__.RAST.CDS.997 or Paraclostridium_bifermentans_MHMC_14__.RAST.CDS.3399) and Paraclostridium_bifermentans_MHMC_14__.RAST.CDS.3401 and Paraclostridium_bifermentans_MHMC_14__.RAST.CDS.3400 and Paraclostridium_bifermentans_MHMC_14__.RAST.CDS.3402.
- Deoxyuridine [extracellular] + H+ [extracellular] => Deoxyuridine [cytoplasm] + H+ [cytoplasm]. deoxyuridine transport in via proton symport, encoded by Paraclostridium_bifermentans_MHMC_14__.RAST.CDS.753 or Paraclostridium_bifermentans_MHMC_14__.RAST.CDS.737.
- H+ [extracellular] + D-lactate [extracellular] <=> H+ [cytoplasm] + D-lactate [cytoplasm]. D-Lactate Transport via Proton Symport, no gene assigned.
- Ethanolamine [extracellular] + H+ [extracellular] => Ethanolamine [cytoplasm] + H+ [cytoplasm]. Ethanolamine transport in via proton symport, encoded by Paraclostridium_bifermentans_MHMC_14__.RAST.CDS.1601.
- ATP [cytoplasm] + ethanesulfonate [extracellular] + H2O [cytoplasm] => ADP [cytoplasm] + ethanesulfonate [cytoplasm] + H+ [cytoplasm] + phosphate [cytoplasm]. ethanesulfonate transport via ABC system, encoded by unknown gene and Paraclostridium_bifermentans_MHMC_14__.RAST.CDS.2283 and unknown gene.
- Ethanol [extracellular] + H+ [extracellular] <=> Ethanol [cytoplasm] + H+ [cytoplasm]. ethanol reversible transport via proton symport, no gene assigned.
- ATP [cytoplasm] + Fe2+ [extracellular] + H2O [cytoplasm] => ADP [cytoplasm] + Fe2+ [cytoplasm] + H+ [cytoplasm] + phosphate [cytoplasm]. iron (II) transport via ABC system, encoded by Paraclostridium_bifermentans_MHMC_14__.RAST.CDS.150 or Paraclostridium_bifermentans_MHMC_14__.RAST.CDS.2854 or Paraclostridium_bifermentans_MHMC_14__.RAST.CDS.1030.
- ATP [cytoplasm] + Fe3+ [extracellular] + H2O [cytoplasm] => ADP [cytoplasm] + Fe3+ [cytoplasm] + H+ [cytoplasm] + phosphate [cytoplasm]. iron (III) transport via ABC system (EC 3.6.3.30), no gene assigned.
- ATP [cytoplasm] + Ferrichrome [extracellular] + H2O [cytoplasm] => ADP [cytoplasm] + Ferrichrome [cytoplasm] + H+ [cytoplasm] + phosphate [cytoplasm]. Ferrichrome transport via ABC module, encoded by (Paraclostridium_bifermentans_MHMC_14__.RAST.CDS.2960 and Paraclostridium_bifermentans_MHMC_14__.RAST.CDS.2962 and Paraclostridium_bifermentans_MHMC_14__.RAST.CDS.2961) or (unknown gene and Paraclostridium_bifermentans_MHMC_14__.RAST.CDS.2299 and unknown genes.
- Folate [extracellular] + H+ [extracellular] <=> Folate [cytoplasm] + H+ [cytoplasm]. Folate Transport via Proton Symport, no gene assigned.
- Formate [extracellular] + H+ [extracellular] <=> Formate [cytoplasm] + H+ [cytoplasm]. formate transport in via proton symport, encoded by Paraclostridium_bifermentans_MHMC_14__.RAST.CDS.2901 or Paraclostridium_bifermentans_MHMC_14__.RAST.CDS.2902 or Paraclostridium_bifermentans_MHMC_14__.RAST.CDS.3264.
- D-Fructose [extracellular] + Phosphoenolpyruvate [cytoplasm] => D-Fructose 1-phosphate [cytoplasm] + Pyruvate [cytoplasm]. D-fructose transport via PEP:Pyr PTS, encoded by (Paraclostridium_bifermentans_MHMC_14__.RAST.CDS.1651 or Paraclostridium_bifermentans_MHMC_14__.RAST.CDS.2739) and (Paraclostridium_bifermentans_MHMC_14__.RAST.CDS.1651 or Paraclostridium_bifermentans_MHMC_14__.RAST.CDS.2739) and Paraclostridium_bifermentans_MHMC_14__.RAST.CDS.2067 and (Paraclostridium_bifermentans_MHMC_14__.RAST.CDS.1651 or Paraclostridium_bifermentans_MHMC_14__.RAST.CDS.2740 or Paraclostridium_bifermentans_MHMC_14__.RAST.CDS.2739) and unknown gene.
- galactitol [extracellular] + Phosphoenolpyruvate [cytoplasm] => Galactitol 1-phosphate [cytoplasm] + Pyruvate [cytoplasm]. Galactitol transport via PEP:Pyr PTS, encoded by unknown genes and Paraclostridium_bifermentans_MHMC_14__.RAST.CDS.2067.
- D-Glucosamine [extracellular] + Phosphoenolpyruvate [cytoplasm] => D-Glucosamine 6-phosphate [cytoplasm] + Pyruvate [cytoplasm]. D-glucosamine transport via PEP:Pyr PTS, encoded by unknown gene and Paraclostridium_bifermentans_MHMC_14__.RAST.CDS.2067.
- ATP [cytoplasm] + D-glucose [extracellular] + H2O [cytoplasm] => ADP [cytoplasm] + D-glucose [cytoplasm] + H+ [cytoplasm] + phosphate [cytoplasm]. D-glucose transport via ABC system (EC 3.6.3.17), encoded by (Paraclostridium_bifermentans_MHMC_14__.RAST.CDS.2625 and unknown gene and Paraclostridium_bifermentans_MHMC_14__.RAST.CDS.2624) or Paraclostridium_bifermentans_MHMC_14__.RAST.CDS.2717.
- D-glucose [extracellular] + Phosphoenolpyruvate [cytoplasm] => D-Glucose 6-phosphate [cytoplasm] + Pyruvate [cytoplasm]. D-glucose transport via PEP:Pyr PTS, encoded by (Paraclostridium_bifermentans_MHMC_14__.RAST.CDS.1800 and Paraclostridium_bifermentans_MHMC_14__.RAST.CDS.1800 and Paraclostridium_bifermentans_MHMC_14__.RAST.CDS.1800) or (Paraclostridium_bifermentans_MHMC_14__.RAST.CDS.1800 and Paraclostridium_bifermentans_MHMC_14__.RAST.CDS.2067 and Paraclostridium_bifermentans_MHMC_14__.RAST.CDS.1800 and unknown gene and Paraclostridium_bifermentans_MHMC_14__.RAST.CDS.1800) or ((Paraclostridium_bifermentans_MHMC_14__.RAST.CDS.1686 or Paraclostridium_bifermentans_MHMC_14__.RAST.CDS.516) and (Paraclostridium_bifermentans_MHMC_14__.RAST.CDS.516 or Paraclostridium_bifermentans_MHMC_14__.RAST.CDS.1686)).
- 4-Aminobutanoate [cytoplasm] + L-glutamate [extracellular] <=> 4-Aminobutanoate [extracellular] + L-glutamate [cytoplasm]. 4-aminobutyrate/glutamate antiport, encoded by Paraclostridium_bifermentans_MHMC_14__.RAST.CDS.450 or Paraclostridium_bifermentans_MHMC_14__.RAST.CDS.1557.
- L-glutamate [extracellular] + H+ [extracellular] <=> L-glutamate [cytoplasm] + H+ [cytoplasm]. L-glutamate transport via proton symport, reversible, encoded by Paraclostridium_bifermentans_MHMC_14__.RAST.CDS.1899 or Paraclostridium_bifermentans_MHMC_14__.RAST.CDS.2602 or Paraclostridium_bifermentans_MHMC_14__.RAST.CDS.393.
- ATP [cytoplasm] + Glycyl-L-asparagine [extracellular] + H2O [cytoplasm] => ADP [cytoplasm] + Glycyl-L-asparagine [cytoplasm] + H+ [cytoplasm] + phosphate [cytoplasm]. Glycyl-L-asparagine transport via ABC system, encoded by Paraclostridium_bifermentans_MHMC_14__.RAST.CDS.1134 or Paraclostridium_bifermentans_MHMC_14__.RAST.CDS.2915 or Paraclostridium_bifermentans_MHMC_14__.RAST.CDS.127 or Paraclostridium_bifermentans_MHMC_14__.RAST.CDS.126 or Paraclostridium_bifermentans_MHMC_14__.RAST.CDS.2913 or Paraclostridium_bifermentans_MHMC_14__.RAST.CDS.128 or Paraclostridium_bifermentans_MHMC_14__.RAST.CDS.1136 or Paraclostridium_bifermentans_MHMC_14__.RAST.CDS.2914 or Paraclostridium_bifermentans_MHMC_14__.RAST.CDS.1135 or Paraclostridium_bifermentans_MHMC_14__.RAST.CDS.3011 or Paraclostridium_bifermentans_MHMC_14__.RAST.CDS.1848 or Paraclostridium_bifermentans_MHMC_14__.RAST.CDS.2910 or Paraclostridium_bifermentans_MHMC_14__.RAST.CDS.130 or Paraclostridium_bifermentans_MHMC_14__.RAST.CDS.342 or Paraclostridium_bifermentans_MHMC_14__.RAST.CDS.2909 or Paraclostridium_bifermentans_MHMC_14__.RAST.CDS.1072 or Paraclostridium_bifermentans_MHMC_14__.RAST.CDS.3067 or Paraclostridium_bifermentans_MHMC_14__.RAST.CDS.1138.
- ATP [cytoplasm] + Glycyl-L-aspartate [extracellular] + H2O [cytoplasm] => ADP [cytoplasm] + Glycyl-L-aspartate [cytoplasm] + H+ [cytoplasm] + phosphate [cytoplasm]. Glycyl-L-aspartate transport via ABC system, encoded by Paraclostridium_bifermentans_MHMC_14__.RAST.CDS.1134 or Paraclostridium_bifermentans_MHMC_14__.RAST.CDS.126 or Paraclostridium_bifermentans_MHMC_14__.RAST.CDS.2915 or Paraclostridium_bifermentans_MHMC_14__.RAST.CDS.127 or Paraclostridium_bifermentans_MHMC_14__.RAST.CDS.128 or Paraclostridium_bifermentans_MHMC_14__.RAST.CDS.2913 or Paraclostridium_bifermentans_MHMC_14__.RAST.CDS.1136 or Paraclostridium_bifermentans_MHMC_14__.RAST.CDS.1135 or Paraclostridium_bifermentans_MHMC_14__.RAST.CDS.2914 or Paraclostridium_bifermentans_MHMC_14__.RAST.CDS.3011 or Paraclostridium_bifermentans_MHMC_14__.RAST.CDS.342 or Paraclostridium_bifermentans_MHMC_14__.RAST.CDS.130 or Paraclostridium_bifermentans_MHMC_14__.RAST.CDS.1072 or Paraclostridium_bifermentans_MHMC_14__.RAST.CDS.2909 or Paraclostridium_bifermentans_MHMC_14__.RAST.CDS.3067 or Paraclostridium_bifermentans_MHMC_14__.RAST.CDS.1138 or Paraclostridium_bifermentans_MHMC_14__.RAST.CDS.1848 or Paraclostridium_bifermentans_MHMC_14__.RAST.CDS.2910.
- ATP [cytoplasm] + glycine betaine [extracellular] + H2O [cytoplasm] => ADP [cytoplasm] + glycine betaine [cytoplasm] + H+ [cytoplasm] + phosphate [cytoplasm]. Glycine betaine transport via ABC system, encoded by Paraclostridium_bifermentans_MHMC_14__.RAST.CDS.1617 or Paraclostridium_bifermentans_MHMC_14__.RAST.CDS.1618.
- glycine betaine [extracellular] + H+ [extracellular] <=> glycine betaine [cytoplasm] + H+ [cytoplasm]. Glycine betaine transport via proton symport, reversible, encoded by Paraclostridium_bifermentans_MHMC_14__.RAST.CDS.1661 or Paraclostridium_bifermentans_MHMC_14__.RAST.CDS.1054.
- Glycerol 3-phosphate [extracellular] + H+ [extracellular] <=> Glycerol 3-phosphate [cytoplasm] + H+ [cytoplasm]. glycerol-3-phosphate transport in via proton symport, encoded by Paraclostridium_bifermentans_MHMC_14__.RAST.CDS.991.
- ATP [cytoplasm] + Gly-Cys [extracellular] + H2O [cytoplasm] => ADP [cytoplasm] + Gly-Cys [cytoplasm] + H+ [cytoplasm] + phosphate [cytoplasm]. Gly-Cys ABC transporter, encoded by Paraclostridium_bifermentans_MHMC_14__.RAST.CDS.126 or Paraclostridium_bifermentans_MHMC_14__.RAST.CDS.127 or Paraclostridium_bifermentans_MHMC_14__.RAST.CDS.2915 or Paraclostridium_bifermentans_MHMC_14__.RAST.CDS.1134 or Paraclostridium_bifermentans_MHMC_14__.RAST.CDS.128 or Paraclostridium_bifermentans_MHMC_14__.RAST.CDS.2913 or Paraclostridium_bifermentans_MHMC_14__.RAST.CDS.1136 or Paraclostridium_bifermentans_MHMC_14__.RAST.CDS.1135 or Paraclostridium_bifermentans_MHMC_14__.RAST.CDS.2914 or Paraclostridium_bifermentans_MHMC_14__.RAST.CDS.3011 or Paraclostridium_bifermentans_MHMC_14__.RAST.CDS.3067 or Paraclostridium_bifermentans_MHMC_14__.RAST.CDS.1138 or Paraclostridium_bifermentans_MHMC_14__.RAST.CDS.342 or Paraclostridium_bifermentans_MHMC_14__.RAST.CDS.130 or Paraclostridium_bifermentans_MHMC_14__.RAST.CDS.1072 or Paraclostridium_bifermentans_MHMC_14__.RAST.CDS.2909 or Paraclostridium_bifermentans_MHMC_14__.RAST.CDS.2910 or Paraclostridium_bifermentans_MHMC_14__.RAST.CDS.1848.
- Glycerol [cytoplasm] <=> Glycerol [extracellular]. Glycerol Transport via Channel, encoded by Paraclostridium_bifermentans_MHMC_14__.RAST.CDS.555 or Paraclostridium_bifermentans_MHMC_14__.RAST.CDS.999.
- ATP [cytoplasm] + Glycyl-L-glutamine [extracellular] + H2O [cytoplasm] => ADP [cytoplasm] + Glycyl-L-glutamine [cytoplasm] + H+ [cytoplasm] + phosphate [cytoplasm]. Glycyl-L-glutamine transport via ABC system, encoded by Paraclostridium_bifermentans_MHMC_14__.RAST.CDS.2915 or Paraclostridium_bifermentans_MHMC_14__.RAST.CDS.127 or Paraclostridium_bifermentans_MHMC_14__.RAST.CDS.126 or Paraclostridium_bifermentans_MHMC_14__.RAST.CDS.1134 or Paraclostridium_bifermentans_MHMC_14__.RAST.CDS.2913 or Paraclostridium_bifermentans_MHMC_14__.RAST.CDS.128 or Paraclostridium_bifermentans_MHMC_14__.RAST.CDS.1136 or Paraclostridium_bifermentans_MHMC_14__.RAST.CDS.2914 or Paraclostridium_bifermentans_MHMC_14__.RAST.CDS.1135 or Paraclostridium_bifermentans_MHMC_14__.RAST.CDS.3011 or Paraclostridium_bifermentans_MHMC_14__.RAST.CDS.3067 or Paraclostridium_bifermentans_MHMC_14__.RAST.CDS.1138 or Paraclostridium_bifermentans_MHMC_14__.RAST.CDS.130 or Paraclostridium_bifermentans_MHMC_14__.RAST.CDS.342 or Paraclostridium_bifermentans_MHMC_14__.RAST.CDS.2909 or Paraclostridium_bifermentans_MHMC_14__.RAST.CDS.1072 or Paraclostridium_bifermentans_MHMC_14__.RAST.CDS.2910 or Paraclostridium_bifermentans_MHMC_14__.RAST.CDS.1848.